1,2-propanediol degradation in Acetanaerobacterium elongatum

Class: Polyol metabolism. Proteins placed by automatic annotation (unreviewed entries).

Member: phosphate propanoyltransferase (EC 2.3.1.222). Genes: SAMN05192585_11829 (A0A1H0B2X8), SAMN05192585_12522 (A0A1H0CVP2)
  propanoyl-CoA + phosphate = propanoyl phosphate + CoA [RHEA:28046]
